Organism: Fischerella thermalis JSC-11. Proteins placed by automatic annotation (unreviewed entries).

Member: apolipoprotein N-acyltransferase (EC 2.3.1.269). Genes: lnt (FJSC11DRAFT_1057, G6FQB0)
  N-terminal S-1,2-diacyl-sn-glyceryl-L-cysteinyl-[lipoprotein] + a glycerophospholipid = N-acyl-S-1,2-diacyl-sn-glyceryl-L-cysteinyl-[lipoprotein] + a 2-acyl-sn-glycero-3-phospholipid + H(+) [RHEA:48228]

Pathway: lipoprotein biosynthesis (N-acyl transfer) (protein modification) in Fischerella thermalis JSC-11.
